A KEGG organism pathway
Organism: Sphingopyxis sp. J-6 (Prokaryotes > Bacteria > Alphaproteobacteria > Sphingopyxis)
The steps and any description are KEGG's general ones. This genome's genes are matched to them by orthology.

Reaction sequence 1 (genes listed for only part of it)
Step 1: L-Glutamate => L-Glutamyl-tRNA(Glu). tRNA(Glu) + L-Glutamate + ATP <=> L-Glutamyl-tRNA(Glu) + Diphosphate + AMP (R05578, EC 6.1.1.17). Catalysed by glutamyl-tRNA synthetase: gltX (V6U71_08560), V6U71_20340.
Step 2: L-Glutamyl-tRNA(Glu) => (S)-4-Amino-5-oxopentanoate. Reaction R04109. No gene is listed for this step.
Step 3: (S)-4-Amino-5-oxopentanoate => 5-Aminolevulinate. 5-Aminolevulinate <=> (S)-4-Amino-5-oxopentanoate (R02272, EC 5.4.3.8). Catalysed by glutamate-1-semialdehyde 2,1-aminomutase: V6U71_08280.
Step 4: 5-Aminolevulinate => Porphobilinogen. 2 5-Aminolevulinate <=> Porphobilinogen + 2 H2O (R00036, EC 4.2.1.24). Catalysed by porphobilinogen synthase: hemB (V6U71_16930).
Step 5: Porphobilinogen => Hydroxymethylbilane. 4 Porphobilinogen + H2O <=> Hydroxymethylbilane + 4 Ammonia (R00084, EC 2.5.1.61). Catalysed by hydroxymethylbilane synthase: hemC (V6U71_19825).
Step 6: Hydroxymethylbilane => Uroporphyrinogen III. Hydroxymethylbilane <=> Uroporphyrinogen III + H2O (R03165, EC 4.2.1.75). Catalysed by uroporphyrinogen-III synthase: V6U71_19820.
Step 7: Uroporphyrinogen III => Coproporphyrinogen III. Uroporphyrinogen III <=> Coproporphyrinogen III + 4 CO2 (R03197, EC 4.1.1.37). Catalysed by uroporphyrinogen decarboxylase: hemE (V6U71_20000).
Step 8: Coproporphyrinogen III => Protoporphyrinogen IX. Coproporphyrinogen III + Oxygen <=> Protoporphyrinogen IX + 2 CO2 + 2 H2O (R03220, EC 1.3.3.3). Catalysed by coproporphyrinogen III oxidase: hemF (V6U71_10620). Alternatively: Coproporphyrinogen III + 2 S-Adenosyl-L-methionine <=> Protoporphyrinogen IX + 2 CO2 + 2 L-Methionine + 2 5'-Deoxyadenosine (R06895, EC 1.3.98.3). Catalysed by oxygen-independent coproporphyrinogen III oxidase: hemN (V6U71_13575).
Step 9: Protoporphyrinogen IX => Protoporphyrin. Protoporphyrinogen IX + 3 Acceptor <=> Protoporphyrin + 3 Reduced acceptor (R12605, EC 1.3.99.-). Catalysed by protoporphyrinogen IX oxidase: V6U71_19995.
Step 10: Protoporphyrin => Heme. Protoporphyrin + Fe2+ <=> Heme + 2 H+ (R00310, EC 4.98.1.1). Catalysed by protoporphyrin/coproporphyrin ferrochelatase: hemH (V6U71_13490), hemH (V6U71_18080).

Reaction sequence 2 (genes listed for only part of it)
Step 1: L-Glutamyl-tRNA(Glu) => (S)-4-Amino-5-oxopentanoate. Reaction R04109. No gene is listed for this step.
Step 2: (S)-4-Amino-5-oxopentanoate => 5-Aminolevulinate. Reaction R02272 (V6U71_08280), as in step 3 of reaction sequence 1.
Step 3: 5-Aminolevulinate => Porphobilinogen. Reaction R00036 (hemB), as in step 4 of reaction sequence 1.
Step 4: Porphobilinogen => Hydroxymethylbilane. Reaction R00084 (hemC), as in step 5 of reaction sequence 1.
Step 5: Hydroxymethylbilane => Uroporphyrinogen III. Reaction R03165 (V6U71_19820), as in step 6 of reaction sequence 1.
Step 6: Uroporphyrinogen III => Precorrin 2. 2 S-Adenosyl-L-methionine + Uroporphyrinogen III <=> 2 S-Adenosyl-L-homocysteine + Precorrin 2 (R03194, EC 2.1.1.107). Catalysed by uroporphyrin-III C-methyltransferase / precorrin-2 dehydrogenase / sirohydrochlorin ferrochelatase: V6U71_02510; uroporphyrin-III C-methyltransferase: cobA (V6U71_06005), cobA (V6U71_08165).
Step 7: Precorrin 2 => Sirohydrochlorin. Precorrin 2 + NAD+ <=> Sirohydrochlorin + NADH + H+ (R03947, EC 1.3.1.76). Catalysed by uroporphyrin-III C-methyltransferase / precorrin-2 dehydrogenase / sirohydrochlorin ferrochelatase: V6U71_02510.
Step 8: Sirohydrochlorin => Siroheme. Siroheme + 2 H+ <=> Fe2+ + Sirohydrochlorin (R02864, EC 4.99.1.4). Catalysed by uroporphyrin-III C-methyltransferase / precorrin-2 dehydrogenase / sirohydrochlorin ferrochelatase: V6U71_02510.

Further reactions
  Hydrogenobyrinate a,c diamide => Cob(II)yrinate a,c diamide. Hydrogenobyrinate a,c diamide + Cobalt ion + ATP + H2O <=> Cob(II)yrinate a,c diamide + Orthophosphate + ADP + H+ (R05227, EC 6.6.1.2). Catalysed by cobaltochelatase CobS: cobS (V6U71_03055); cobaltochelatase CobT: cobT (V6U71_03030).
  Cob(II)yrinate a,c diamide => Adenosyl cobyrinate a,c diamide. 2 ATP + 2 Cob(II)yrinate a,c diamide + [Reduced NADPH---hemoprotein reductase] <=> 2 Triphosphate + 2 Adenosyl cobyrinate a,c diamide + [Oxidized NADPH---hemoprotein reductase] (R12184, EC 2.5.1.17). Catalysed by cob(I)alamin adenosyltransferase: V6U71_19095.
  Coproporphyrin III => Fe-coproporphyrin III. Fe-coproporphyrin III + 2 H+ <=> Coproporphyrin III + Fe2+ (R11329, EC 4.99.1.9). Catalysed by protoporphyrin/coproporphyrin ferrochelatase: hemH.
  Glycine => 5-Aminolevulinate. Succinyl-CoA + Glycine <=> 5-Aminolevulinate + CoA + CO2 (R00830, EC 2.3.1.37). Catalysed by 5-aminolevulinate synthase: hemA (V6U71_08825).
  Cob(I)yrinate a,c diamide => Adenosyl cobyrinate a,c diamide. Cob(I)yrinate a,c diamide + ATP <=> Adenosyl cobyrinate a,c diamide + Triphosphate (R05220, EC 2.5.1.17). Catalysed by cob(I)alamin adenosyltransferase: V6U71_19095.
  Uroporphyrinogen I => Coproporphyrinogen I. Uroporphyrinogen I <=> Coproporphyrinogen I + 4 CO2 (R04972, EC 4.1.1.37). Catalysed by uroporphyrinogen decarboxylase: hemE.
  Fe2+ => Fe3+. Oxygen + 4 Fe2+ + 4 H+ <=> 4 Fe3+ + 2 H2O (R00078, EC 1.16.3.1). Catalysed by bacterioferritin: bfr (V6U71_00580).
  Heme => Heme O. Heme + H2O + trans,trans-Farnesyl diphosphate <=> Heme O + Diphosphate (R07411, EC 2.5.1.141). Catalysed by heme o synthase: V6U71_11750.
  Heme O => Heme A. Heme O + H2O + 2 Acceptor <=> Heme A + 2 Reduced acceptor (R07412, EC 1.17.99.9). Catalysed by heme a synthase: V6U71_01270.
  Cob(I)alamin => Cobamide coenzyme. ATP + Cob(I)alamin <=> Triphosphate + Cobamide coenzyme (R01492, EC 2.5.1.17). Catalysed by cob(I)alamin adenosyltransferase: V6U71_19095.
  Cobinamide => Adenosyl cobinamide. ATP + Cobinamide <=> Triphosphate + Adenosyl cobinamide (R07268, EC 2.5.1.17). Catalysed by cob(I)alamin adenosyltransferase: V6U71_19095.

Name of this pathway: Porphyrin metabolism - Sphingopyxis sp. J-6
KEGG pathway spjj00860
Class: Metabolism > Metabolism of cofactors and vitamins
